Hyphomonas sp. CACIAM 19H1
==========================

Carbohydrate-active enzymes of this genome, by CAZy family (locus or protein name [GenBank protein]).
Taxonomy ID: 1873716
Lineage: cellular organisms; Bacteria; Pseudomonadati; Pseudomonadota; Alphaproteobacteria; Hyphomonadales; Hyphomonadaceae; Hyphomonas; unclassified Hyphomonas
Glycoside Hydrolases (GH) in 16 proteins; GlycosylTransferases (GT) in 35 proteins; Polysaccharide Lyases (PL) in 1 proteins; Carbohydrate Esterases (CE) in 3 proteins

GH3
  BBF93_12475 [AXE66418.1]
  BBF93_06035 [AXE66281.1]
GH13
  BBF93_08050 [AXE64177.1]
  BBF93_06805 [AXE63961.1]
GH15
  BBF93_10645 [AXE64636.1]
  BBF93_06980 [AXE63993.1]
GH16
  BBF93_04520 [AXE63564.1]
  BBF93_13740 [AXE66450.1]
GH23
  BBF93_14750 [AXE65339.1]
  BBF93_14430 (fragment) [AXE66463.1]
GH24
  BBF93_09870 [AXE64501.1]
GH25
  BBF93_01120 [AXE62962.1]
GH29
  BBF93_00855 (fragment) [AXE62914.1]
GH102
  BBF93_18125 [AXE65940.1]
GH103
  BBF93_17050 [AXE66512.1]
GH186
  BBF93_10160 [AXE66361.1]
GT1
  BBF93_10195 [AXE64560.1]
GT2
  BBF93_13055 [AXE65042.1]
  BBF93_17950 [AXE65911.1]
  BBF93_03570 [AXE63397.1]
  BBF93_13720 [AXE65161.1]
  BBF93_15905 [AXE65546.1]
  BBF93_11450 [AXE64772.1]
  BBF93_16205 [AXE65597.1]
  BBF93_13110 [AXE65053.1]
  BBF93_10155 [AXE64554.1]
  BBF93_03510 [AXE66227.1]
  BBF93_18695 [AXE66037.1]
  BBF93_06415 [AXE63888.1]
  BBF93_06880 [AXE63973.1]
  BBF93_08910 [AXE64331.1]
  BBF93_15560 [AXE65484.1]
GT4
  BBF93_01035 [AXE66178.1]
  BBF93_13090 [AXE65049.1]
  BBF93_18015 [AXE66531.1]
  BBF93_03530 [AXE63390.1]
  BBF93_15105 [AXE65405.1]
  BBF93_03265 [AXE63343.1]
GT4+GT4
  BBF93_03550 [AXE63393.1]
GT9
  BBF93_01040 [AXE62947.1]
GT19
  BBF93_08270 [AXE64216.1]
GT20
  BBF93_06970 (fragment) [AXE63991.1]
GT28
  BBF93_15280 [AXE65436.1]
GT30
  BBF93_03020 [AXE63300.1]
GT51
  BBF93_15675 [AXE65504.1]
  BBF93_15170 [AXE66473.1]
  BBF93_08935 [AXE64336.1]
  BBF93_03395 [AXE66225.1]
GT119
  BBF93_02645 [AXE66208.1]
  BBF93_15285 [AXE66476.1]
GTnc
  BBF93_11465 [AXE64775.1]
PL1
  BBF93_05335 [AXE63710.1]
CE4
  BBF93_05180 [AXE63684.1]
CE11
  BBF93_00885 [AXE66175.1]
CE15
  BBF93_14985 [AXE65381.1]